L-alanine degradation via transaminase pathway in Aptenodytes patagonicus

Class: Amino-acid degradation. Proteins placed by automatic annotation (unreviewed entries).

Sub-pathway: pyruvate from L-alanine
Step 1 of 1: alanine transaminase (EC 2.6.1.2). Genes: GPT2 (FQA23_0001879, A0A8J4UGS9)
  L-alanine + 2-oxoglutarate = pyruvate + L-glutamate [RHEA:19453]
